EMBL GEMs Legionella birminghamensis CDC 1407 AL 14: Folate Metabolism
Organism: Legionella birminghamensis CDC 1407 AL 14
8 reactions and 6 genes.
The model file names no subsystems; reactions are grouped by the subsystem or pathway that their identifiers have in BiGG, VMH, KEGG or MetaCyc, so a group may be only a fragment of its pathway.

1. Dihydrofolate reductase (DHFOR2)
   7,8-Dihydrofolate + NADP+ <-> NADPH + Folate  (cytosol)
   Genes: WP_058522560.1

2. Glycolaldehyde dehydrogenase (GCALDD), EC 1.2.1.21
   Glycolaldehyde + H2O + NAD+ -> Glycolate + 2 H+ + NADH  (cytosol)
   Genes: WP_058524108.1

3. 2-amino-4-hydroxy-6-hydroxymethyldihydropteridine diphosphokinase (HPPK)
   ATP + 2 Amino 4 hydroxy 6 hydroxymethyl 7 8 dihydropteridine -> AMP + H+ + 2 Amino 4 hydroxy 6 hydroxymethyl 7 8 dihydropteridine diphosphate  (cytosol)

4. Dihydropteroate synthase (FOLD3), EC 2.5.1.15
   4-Aminobenzoate + 2 Amino 4 hydroxy 6 hydroxymethyl 7 8 dihydropteridine diphosphate -> Dihydropteroate + Diphosphate  (cytosol)
   Genes: WP_058523297.1

5. Methylenetetrahydrofolate dehydrogenase (NADP) (MTHFD), EC 1.5.1.5
   5,10-Methylenetetrahydrofolate + NADP+ <-> 5,10-Methenyltetrahydrofolate + NADPH  (cytosol)
   Genes: WP_058524513.1

6. Methenyltetrahydrofolate cyclohydrolase (MTHFC), EC 3.5.4.9
   H2O + 5,10-Methenyltetrahydrofolate <-> 10-Formyltetrahydrofolate + H+  (cytosol)
   Genes: WP_058524513.1

7. Tetrahydrofolate aminomethyltransferase (THFAT), EC 2.1.2.10
   H2O + 5,10-Methenyltetrahydrofolate -> 5-Formyltetrahydrofolate + H+  (cytosol)
   Genes: WP_058524821.1

8. Aminomethyltransferase (FOMETRi), EC 2.1.2.10
   5-Formyltetrahydrofolate + H+ -> H2O + 5,10-Methenyltetrahydrofolate  (cytosol)
   Genes: WP_058524722.1

Genes: WP_058522560.1, WP_058523297.1, WP_058524722.1, WP_058524108.1, WP_058524513.1, WP_058524821.1